Organism: Brachypodium distachyon
Source: BrachypodiumCyc table of 20230103 (computationally predicted pathway/genome database)

Reaction steps:
1. GTP + 2 hydroxyl radical => 8-oxo-GTP + H2O (spontaneous)
2. 8-oxo-GTP + H2O => H+ + 8-oxo-GMP + diphosphate (EC 3.6.1.55)
   no enzyme is linked to this step in the database
3. dGTP + 2 hydroxyl radical => 8-oxo-dGTP + H2O (spontaneous)
4. 8-oxo-dGTP + H2O => H+ + 8-oxo-dGMP + diphosphate (EC 3.6.1.55)
   enzyme: 8-oxo-dGTP diphosphatase, encoded by Bradi5g26560

Genes (1): Bradi5g26560

Pathway name: 8-oxo-(d)GTP detoxification I

Identifier: PWY-6502
Synonyms: oxidized GTP and dGTP detoxification I; oxidized guanosine triphosphate and deoxyguanosine triphosphate detoxification I; 8-oxo-7,8-dihydro-guanosine-triphosphate and 8-oxo-7,8-dihydro-deoxyguanosine-triphosphate I
Pathway class: Metabolic Clusters; 8-oxo-GTP and 8-oxo-dGTP Detoxification
Evidence in the reference record: experimental

Summary (from the reference record of this pathway):
General background Maintenance of genomic and transcriptomic integrity is a vital goal of all organisms. Cells are often subjected to reactive oxygen species (ROS), such as hydroxyl radical, that can arise from due to oxidative stress, ionizing radiation, and certain aspects of normal cellular metabolism. These ROS can modify nucletide bases and cause problems during DNA replication and RNA transcription. This damage can occur on free nucleotides or in the context of DNA or RNA macromolecules. Organisms have evolved several strategies for trying to combat the damage that can be caused by oxidative stress, including this pathway that is involved in eliminating a source of potentially mutagenic nucleotides before they can be used for DNA replication or mRNA transcription. Oxidation of the free GTP and dGTP can occur spontaneously in cells when a hydroxyl radical attacks the C8 position of the purine base guanine [PMID 16863995]. If the 8-oxo-7,8-dihydro-2'-dGTP is incorporated into DNA, it can mispair with a C or an A and lead to G:C ->T:A or A:T -> C:G transversions respectively, although the A:T to C:G transversion seems to be more common in vivo ([PMID 1309939]). Similarly, an 8-oxo-7,8-dihydro-2'-GTP can be incorrectly incorporated opposite an adenosine residue during RNA transcription [PMID 17804481]. To prevent these errors, a Nudix hydrolase acts to remove a pyrophophate group from the oxidized nucelotides, thus, rendering them incompetent for incorporation into DNA or RNA. It is important to note that there is evidence from humans that 8-oxo-7,8-dihydro-2'-dGMP cannot be re-phosphorylated by the guanylate kinase enzyme [PMID 7819228]. Oxidized (d)GTP appears to be a potentially major source of genetic lesions. Both mutant E.coli and eukaryotes show marked increases in DNA and RNA errors when this pathway is blocked. And the errors caused by the failure of this pathway may be linked to cancer and other DNA-damage related diseases [PMID 1309939, 17804481]. About this pathway The ROS-induced steps shown in this pathway occur spontaneously. The subsequent de-toxification of the damaged free nucleotides is carried out by the members of the Nudix family of hydrolases. MutT from E.coli was the first characterized protein shown to have this protective pyrophosphatase activity [PMID 9311918]. Homologs of this protein have been functionally characterized in species as distantly related as humans [PMID 1332067], the yeast S. cerevisiae [PMID 15475388], and Arabidopsis plants [PMID 15878881, 17804481] suggesting that this is a widely conserved pathway for preventing genomic and transcriptomic errors in the presence of ROS. In humans, 8-oxo-dGMP is further degraded to 8-oxo-deoxyguanosine which can exit through the cell membrane, and end up in the urine where it is used as a diagnostic measurement of oxidative stress [PMID 7819228]. It is unclear what downstream steps are used to remove or recycle 8-oxo-GMP or 8-oxo-dGMP in other organisms.
